One subsystem of 2850323.3 (emmamglass/ProbioticsAndWomensHealth), a genome-scale metabolic model of Diplocloster agilis: 3 reactions and 5 genes.
The model file names no subsystems; reactions are grouped by the subsystem or pathway that their identifiers have in BiGG, VMH, KEGG or MetaCyc, so a group may be only a fragment of its pathway.
The model names genes by KEGG entries, such as fsu:Fisuc_1458. These are probably homologs, not this organism's own genes.

reaction | equation | compartment | EC | gene rule | PMID
2-phenyl-1,3-propanediol monocarbamate:NAD+ oxidoreductase | 2-Phenyl-1,3-propanediol monocarbamate + NAD <-> 3-Carbamoyl-2-phenylpropionaldehyde + NADH + H+ | cytosol | 1.1.1.1 | fsu:Fisuc_1458 or sth:STH2049 or bpw:WESB_2104 or abut:Ami103574_05030 or bfr:BF1290 | -
4-hydroxy-5-phenyltetrahydro-1,3-oxazin-2-one:NAD+ oxidoreductase | 4-Hydroxy-5-phenyltetrahydro-1,3-oxazin-2-one + NAD -> 5-Phenyl-1,3-oxazinane-2,4-dione + NADH + H+ | cytosol | 1.1.1.1 | fsu:Fisuc_1458 or sth:STH2049 or bpw:WESB_2104 or abut:Ami103574_05030 or bfr:BF1290 | -
alcophosphamide:NAD+ oxidoreductase | Aldophosphamide + NADH + H+ <-> Alcophosphamide + NAD | cytosol | 1.1.1.1 | fsu:Fisuc_1458 or sth:STH2049 or bpw:WESB_2104 or abut:Ami103574_05030 or bfr:BF1290 | -

Genes: fsu:Fisuc_1458, sth:STH2049, bpw:WESB_2104, abut:Ami103574_05030, bfr:BF1290

Subsystem: Drug metabolism - cytochrome P450